# Protein modification > acetylation > NatC N-terminal acetylase complex > catalytic component NAA30

Organism: Cucumis sativus L.
Source: MapMan bin assignment (PLAZA 5.0)

Genes assigned to this bin (1):
- CsaV3_5G020130

Identifier: 18.2.3.1
Parent bin: Protein modification > acetylation > NatC N-terminal acetylase complex
